Lipopolysaccharide Biosynthesis / Recycling in Bartonella clarridgeiae 73
Subsystem of EMBL GEMs Bartonella clarridgeiae 73, a genome-scale metabolic model of Bartonella clarridgeiae 73. It holds 11 reactions and 9 genes.
The model file names no subsystems; reactions are grouped by the subsystem or pathway that their identifiers have in BiGG, VMH, KEGG or MetaCyc, so a group may be only a fragment of its pathway.

- D-Arabinose 5-phosphate + H2O + Phosphoenolpyruvate → 3-Deoxy-D-manno-octulosonate 8-phosphate + Phosphate in the cytosol. 3-deoxy -D-manno-octulosonic -acid 8-phosphate synthase (EC 2.5.1.55), encoded by WP_013544932.1.
- H2O + 3-Deoxy-D-manno-octulosonate 8-phosphate → 3-Deoxy-D-manno-2-octulosonate + Phosphate in the cytosol. 3-deoxy-manno-octulosonate-8-phosphatase (EC 3.1.3.45), no gene assigned.
- CTP + 3-Deoxy-D-manno-2-octulosonate → CMP-3-deoxy-D-manno-octulosonate + Diphosphate in the cytosol. 3-deoxy-manno-octulosonate cytidylyltransferase (EC 2.7.7.38), encoded by WP_013544528.1.
- CMP-3-deoxy-D-manno-octulosonate + 2,3,2'3'-Tetrakis(beta-hydroxymyristoyl)-D-glucosaminyl-1,6-beta-D-glucosamine 1,4'-bisphosphate → CMP + H+ + KDO-lipid IV(A) in the cytosol. 3-deoxy-D-manno-octulosonic acid transferase (EC 2.4.99.12), encoded by WP_013544560.1.
- CMP-3-deoxy-D-manno-octulosonate + KDO-lipid IV(A) → CMP + H+ + KDO(2)-lipid IV(A) in the cytosol. 3-deoxy-D-manno-octulosonic acid transferase (EC 2.4.99.13), encoded by WP_013544560.1.
- (R)-3-Hydroxytetradecanoyl-[acyl-carrier protein] + UDP-N-acetyl-D-glucosamine ⇌ Acyl carrier protein + UDP-3-O-(3-hydroxytetradecanoyl)-N-acetylglucosamine in the cytosol. UDP-N-acetylglucosamine acyltransferase (EC 2.3.1.129), encoded by WP_013545187.1 or (WP_013544895.1 and WP_013545187.1).
- H2O + UDP-3-O-(3-hydroxytetradecanoyl)-N-acetylglucosamine → Acetate + UDP-3-O-(3-hydroxytetradecanoyl)-D-glucosamine in the cytosol. UDP-3-O-acetylglucosamine deacetylase (EC 3.5.1.108), encoded by WP_026501206.1.
- (R)-3-Hydroxytetradecanoyl-[acyl-carrier protein] + UDP-3-O-(3-hydroxytetradecanoyl)-D-glucosamine → Acyl carrier protein + H+ + UDP-2,3-bis(3-hydroxytetradecanoyl)glucosamine in the cytosol. UDP-3-O-(3-hydroxymyristoyl)glucosamine acyltransferase (EC 2.3.1.191), encoded by WP_013545189.1.
- 2,3-Bis(3-hydroxytetradecanoyl)-beta-D-glucosaminyl 1-phosphate + UDP-2,3-bis(3-hydroxytetradecanoyl)glucosamine → H+ + Lipid A Disaccharide + UDP in the cytosol. Lipid A disaccaride synthase (EC 2.4.1.182), encoded by WP_013545185.1.
- ATP + Lipid A Disaccharide → ADP + H+ + 2,3,2'3'-Tetrakis(beta-hydroxymyristoyl)-D-glucosaminyl-1,6-beta-D-glucosamine 1,4'-bisphosphate in the cytosol. Tetraacyldisaccharide 4'kinase (EC 2.7.1.130), encoded by WP_013544561.1.
- H2O + UDP-2,3-bis(3-hydroxytetradecanoyl)glucosamine → 2 H+ + 2,3-Bis(3-hydroxytetradecanoyl)-beta-D-glucosaminyl 1-phosphate + UMP in the cytosol. UDP-sugar hydrolase (EC 3.6.1.54), no gene assigned.